# Cell cycle organisation > DNA replication > preinitiation > origin recognition complex > component ORC4

Organism: Acer truncatum
Source: MapMan bin assignment (PLAZA 5.0)

Genes assigned to this bin (2):
- Atru.chr11.333
- Atru.chr11.340

Identifier: 13.2.1.1.4
Parent bin: Cell cycle organisation > DNA replication > preinitiation > origin recognition complex
